A KEGG organism pathway
Organism: Gordonia mangrovi (Prokaryotes > Bacteria > Actinomycetota > Gordonia)
Genes are placed on KEGG's reference pathway by orthology. The organism may not use every step.

[Genes]
* NWF22_17840: 5-formyltetrahydrofolate cyclo-ligase [K01934; EC 6.3.3.2]
* NWF22_20980: dihydrofolate reductase [K00287; EC 1.5.1.3]
* NWF22_18645: serine hydroxymethyltransferase [K00600; EC 2.1.2.1]
* NWF22_19620: serine hydroxymethyltransferase [K00600; EC 2.1.2.1]
* NWF22_20975: thymidylate synthase [K00560; EC 2.1.1.45]
* metH (NWF22_22265): methionine synthase [K00548; EC 2.1.1.13]

This pathway is Folate transport and metabolism - Gordonia mangrovi.
KEGG pathway gmg04981
Class: Organismal Systems > Digestive system
